A KEGG organism pathway
Organism: Athene cunicularia (burrowing owl) (Eukaryotes > Animals > Birds > Strigiformes)
The steps and any description are KEGG's general ones. This genome's genes are matched to them by orthology.
Only part of this genome's gene assignments is listed here.

## Reactions
- Lactosylceramide => Globotriaosylceramide. UDP-D-galactose + Lactosylceramide <=> UDP + Globotriaosylceramide (R05960, EC 2.4.1.228). Catalysed by lactosylceramide 4-alpha-galactosyltransferase: 113487324.
- iGb4-Cer => (Gal)2 (GalNAc)2 (Glc)1 (Cer)1. UDP-N-acetyl-D-galactosamine + iGb4-Cer <=> UDP + G02977 (R11322, EC 2.4.1.88). Catalysed by globoside alpha-N-acetylgalactosaminyltransferase: GBGT1 (113486511).
- Globotriaosylceramide => Lactosylceramide. H2O + Globotriaosylceramide <=> D-Galactose + Lactosylceramide (R05961, EC 3.2.1.22). Catalysed by alpha-galactosidase: GLA (113479934).
- Globoside => Globotriaosylceramide. H2O + Globoside <=> N-Acetyl-D-galactosamine + Globotriaosylceramide (R05963, EC 3.2.1.52). Catalysed by hexosaminidase: HEXA (113483838), HEXB (113490227).
- Globoside => Galactosylgloboside. UDP-D-galactose + Globoside <=> UDP + Galactosylgloboside (R05964, EC 2.4.1.-). Catalysed by beta-1,3-galactosyltransferase 5: B3GALT5 (113478194).
- (Gal)4 (GalNAc)1 (Glc)1 (GlcNAc)1 (Cer)1 => (Gal)4 (GalNAc)1 (Glc)1 (GlcNAc)1 (LFuc)1 (Cer)1. GDP-L-fucose + G00103 <=> GDP + G00104 (R05904, EC 2.4.1.152). Catalysed by 4-galactosyl-N-acetylglucosaminide 3-alpha-L-fucosyltransferase: FUT9 (113478454).
- Galactosylgloboside => Monosialylgalactosylgloboside. CMP-N-acetylneuraminate + Galactosylgloboside <=> CMP + Monosialylgalactosylgloboside (R05967, EC 2.4.3.2). Catalysed by beta-galactoside alpha-2,3-sialyltransferase (sialyltransferase 4A): ST3GAL1 (113476242); beta-galactoside alpha-2,3-sialyltransferase (sialyltransferase 4B): ST3GAL2 (113484579).
- Monosialylgalactosylgloboside => V3(NeuAc)2-Gb5Cer. Monosialylgalactosylgloboside + CMP-N-acetylneuraminate <=> V3(NeuAc)2-Gb5Cer + CMP (R13175, EC 2.4.3.8). Catalysed by alpha-N-acetylneuraminate alpha-2,8-sialyltransferase (sialyltransferase 8A): ST8SIA1 (113487646).
- Globo-H => Globo-A. Globo-H + UDP-N-acetyl-D-galactosamine <=> Globo-A + UDP (R13171, EC 2.4.1.40). Catalysed by histo-blood group ABO system transferase: 113484656.
- Globo-H => Globo-B. Globo-H + UDP-D-galactose <=> Globo-B + UDP (R13172, EC 2.4.1.37). Catalysed by histo-blood group ABO system transferase: 113484656.
- Globoside => Forssman antigen. UDP-N-acetyl-D-galactosamine + Globoside <=> UDP + Forssman antigen (R05965, EC 2.4.1.88). Catalysed by globoside alpha-N-acetylgalactosaminyltransferase: GBGT1.
- Forssman antigen => Globoside. H2O + Forssman antigen <=> N-Acetyl-D-galactosamine + Globoside (R05966, EC 3.2.1.49). Catalysed by alpha-N-acetylgalactosaminidase: NAGA (113491563).
- Globoside => IV4-alpha-Gal-Gb4Cer. UDP-D-galactose + Globoside <=> UDP + IV4-alpha-Gal-Gb4Cer (R11376, EC 2.4.1.228). Catalysed by lactosylceramide 4-alpha-galactosyltransferase: 113487324.
- NORint => NOR2 antigen. UDP-D-galactose + NORint <=> UDP + NOR2 antigen (R11377, EC 2.4.1.228). Catalysed by lactosylceramide 4-alpha-galactosyltransferase: 113487324.

Name of this pathway: Glycosphingolipid biosynthesis - globo and isoglobo series - Athene cunicularia (burrowing owl)
KEGG pathway acun00603
Class: Metabolism > Glycan biosynthesis and metabolism
